1307443.5 (emmamglass/Bacterial_Pathogens_GENRE_Database): Streptomycin biosynthesis
Organism: Fusobacterium hwasookii ChDC F206
4 reactions and 10 genes.
The model file names no subsystems; reactions are grouped by the subsystem or pathway that their identifiers have in BiGG, VMH, KEGG or MetaCyc, so a group may be only a fragment of its pathway.
Gene identifiers with a prefix, such as fmo:C4N19_01680, appear to be sequence matches in KEGG and can belong to other species.

reaction | equation | compartment | EC | gene rule | PMID
rxn34232_c: Hexokinase | D-Glucose + ATP ⇌ ADP + H+ + D-glucose-6-phosphate | cytosol | 2.7.1.1, 2.7.1.2 | fmo:C4N19_01680 or myl:C3E77_01360 or fhw:RN87_08620 or mfla:GO485_10425 or bpw:WESB_1395 | -
rxn33182_c: Dtdp-Glucose 4,6-Dehydratase | dTDPglucose → H2O + dTDP-4-oxo-6-deoxy-D-glucose | cytosol | 4.2.1.46 | fnt:HMPREF0405_00118 or fnu:FN1299 | -
rxn02000_c: dTDP-4-dehydro-6-deoxy-D-glucose 3,5-epimerase | dTDP-4-oxo-6-deoxy-D-glucose ⇌ dTDP-4-oxo-L-rhamnose | cytosol | 5.1.3.13 | fhw:RN87_01010 or sti:Sthe_0980 | -
rxn32259_c: Dtdp-4-Dehydrorhamnose Reductase | dTDP-4-oxo-L-rhamnose + NADPH + H+ ⇌ dTDP-rhamnose + NADP | cytosol | 1.1.1.133 | fhw:RN87_01005 | -